DUMP biosynthesis in Martelella radicis

Class: Pyrimidine metabolism. Proteins placed by automatic annotation (unreviewed entries).

Sub-pathway: dUMP from dCTP (dUTP route)
Step 2 of 2: dUTP diphosphatase (EC 3.6.1.23). Genes: dut (GGR30_004301, A0A7W6KQY7)
  dUTP + H2O = dUMP + diphosphate + H(+) [RHEA:10248]
